Lipid metabolism > phytosterols > campesterol synthesis > sterol delta8-delta7 isomerase
Cyanidioschyzon merolae, MapMan bin assignment (Mercator4 X4, Ensembl Plants 39)

Identifier: 5.5.1.4
Parent bin: Lipid metabolism > phytosterols > campesterol synthesis

Genes assigned to this bin (1):
- CYME_CMT530C (similar to phenylamine binding protein, sterol isomerase)
